Organism: Schrenkiella parvula
Source: MapMan bin assignment (PLAZA 5.0)

Genes assigned to this bin (3):
- SpUn0347_0010
- Sp6g00610
- Sp3g26970

MapMan bin: Cellular respiration > tricarboxylic acid cycle > mitochondrial NAD-dependent malic enzyme
Identifier: 2.3.9
Parent bin: Cellular respiration > tricarboxylic acid cycle
